A KEGG organism pathway
Organism: Alloalcanivorax xenomutans (Prokaryotes > Bacteria > other Gammaproteobacteria > Alloalcanivorax)
Genes are placed on KEGG's reference pathway by orthology. The organism may not use every step.

[Reactions]
D-Glucose 1-phosphate <=> D-Glucose 6-phosphate (R08639, EC 5.4.2.2). Catalysed by phosphomannomutase / phosphoglucomutase: P40_08160, P40_08320.
1D-myo-Inositol 3-phosphate => myo-Inositol. 1D-myo-Inositol 3-phosphate + H2O <=> myo-Inositol + Orthophosphate (R01187, EC 3.1.3.25). Catalysed by myo-inositol-1(or 4)-monophosphatase: P40_17200.

This pathway is Streptomycin biosynthesis - Alloalcanivorax xenomutans.
KEGG pathway axe00521
Class: Metabolism > Biosynthesis of other secondary metabolites
